Organism: Homoserinimonas aerilata. Proteins placed by automatic annotation (unreviewed entries).

Sub-pathway: 5-phospho-alpha-D-ribose 1-diphosphate from D-ribose 5-phosphate (route I)
Step 1 of 1: ribose-phosphate diphosphokinase (EC 2.7.6.1). Genes: prs (FB562_0290, A0A542YGM9)
  D-ribose 5-phosphate + ATP = 5-phospho-alpha-D-ribose 1-diphosphate + AMP + H(+) [RHEA:15609]

Pathway: 5-phospho-alpha-D-ribose 1-diphosphate biosynthesis (metabolic intermediate biosynthesis) in Homoserinimonas aerilata.
